Clusters of the STRING functional association network
Organism: Streptomyces platensis

ABC transporter membrane protein permease protein ArtM/GltK/GlnP/TcyL/YhdX-like, and Ligand-gated channel activity: glnP, glnM_1, glnH_1, glnQ_1, gltK, glnM_2, glnH_4, glnQ_5
ABC transporter membrane protein permease protein ArtM/GltK/GlnP/TcyL/YhdX-like, and Cyclophilin-like domain superfamily: OSY44837.1, tcyA, yecS_2, tcyB, artM
Mixed, incl. Plexin family, and Amino-acid transport: OSY44308.1, OSY44309.1, OSY44310.1, metN, metP, OSY44313.1, ydaF_4
Mixed, incl. ABC-type glycine betaine transport system, substrate-binding domain, and Glycine betaine transport: OSY47497.1, osmF_1, opuBB_1, opuBB_2, opuCC, opuCA_1, opuBB_3, opuCA_2, opuBB_4, osmF_2, guaB_3, OSY44409.1, OSY44411.1, hrp1_2, opuBC, opuCB, opuBB_5, opuCA_3, hrp1_4, OSY38417.1, opuAC, opuAB_1, OSY38420.1, opuAA_1, codA_2, gbsA_3, OSY38424.1, opuAA_2, opuAB_2
Mixed, incl. ABC-type glycine betaine transport system, substrate-binding domain, and Glycine betaine transport: OSY47497.1, osmF_1, opuBB_1, opuBB_2, opuCC, opuCA_1, opuBB_3, opuCA_2, opuBB_4, osmF_2, opuBC, opuCB, opuBB_5, opuCA_3, OSY38417.1, opuAC, opuAB_1, OSY38420.1, opuAA_1, codA_2, gbsA_3, OSY38424.1, opuAA_2, opuAB_2
Mixed, incl. ABC-type glycine betaine transport system, substrate-binding domain, and Glycine betaine transport: OSY47497.1, osmF_1, opuBB_1, opuBB_2, opuCC, opuCA_1, opuBB_3, opuCA_2, opuBB_4, osmF_2, opuBC, opuCB, opuBB_5, opuCA_3
Mixed, incl. ABC-type glycine betaine transport system, substrate-binding domain, and Glycine betaine transport: osmF_1, opuBB_3, opuBC, opuCB, opuBB_5, opuCA_3
Pyruvate dehydrogenase complex: kgd, aceE_1, dlaT, pdhD, aceE_2
Mixed, incl. Amine transmembrane transporter activity, and Glycine betaine transport ATP-binding subunit: OSY38417.1, opuAC, opuAB_1, OSY38420.1, opuAA_1, codA_2, gbsA_3, OSY38424.1, opuAA_2, opuAB_2
Amine transmembrane transporter activity, and Glycine betaine transport ATP-binding subunit: opuAC, opuAB_1, opuAA_1, opuAA_2, opuAB_2
BON domain, and Universal stress protein A family: guaB_3, OSY44409.1, OSY44411.1, hrp1_2, hrp1_4
Tetrapyrrole biosynthetic process, and Cytochrome complex assembly: OSY47004.1, OSY47005.1, OSY47006.1, cobL_1, cobM, cbiD, cobK, cobJ, cobH, kat, OSY45964.1, rex, hemA, hemC_1, nasF, hemB, OSY45990.1, hemL2, OSY45992.1, OSY45993.1, resA, OSY45995.1, ccsB, ccsA, cobS, cobU, cobP, cobN, bioY, cobL_2, cobT, cysG, OSY42280.1, ecfA3, ecfT_1, nikMN, OSY42284.1, OSY42285.1, pspA_2, OSY41631.1, OSY41111.1, ykoD, ecfT_2, OSY41114.1, OSY41115.1, gloB_3, hemC_2, cld, hemY, hemE, cobD, cbiX_3, OSY36505.1, cobB_2, cobO, bchI, cobQ, cobD-2, hemH
Tetrapyrrole biosynthetic process, and Cytochrome complex assembly: OSY47004.1, OSY47005.1, OSY47006.1, cobL_1, cobM, cbiD, cobK, cobJ, cobH, kat, OSY45964.1, rex, hemA, hemC_1, nasF, hemB, OSY45990.1, hemL2, OSY45992.1, OSY45993.1, resA, OSY45995.1, ccsB, ccsA, cobS, cobU, cobP, cobN, cobL_2, cobT, cysG, pspA_2, OSY41631.1, hemC_2, cld, hemY, hemE, cobD, cbiX_3, OSY36505.1, cobB_2, cobO, bchI, cobQ, cobD-2, hemH
Cobalamin metabolic process, and Siroheme metabolic process: cobL_1, cobM, cbiD, cobK, cobJ, cobH, cobS, cobU, cobP, cobN, cobL_2, cobT, cysG, pspA_2, cobD, cbiX_3, OSY36505.1, cobB_2, cobO, bchI, cobQ, cobD-2
Cobalamin metabolic process, and Siroheme metabolic process: cobL_1, cobM, cbiD, cobK, cobJ, cobH, cobN, cobL_2, cysG, cobD, cbiX_3, OSY36505.1, cobB_2, cobO, bchI, cobQ, cobD-2
Tetrapyrrole methylase, and Cobalamin biosynthesis: cobL_1, cobM, cbiD, cobK, cobJ, OSY36505.1
Cobalamin transport, and AAA domain: cobD, cobB_2, cobO, cobQ, cobD-2
Phosphoribosyltransferase, and Guanylyltransferase activity: cobS, cobU, cobP, cobT, pspA_2
Heme biosynthetic process, and Cytochrome complex assembly: kat, OSY45964.1, rex, hemA, hemC_1, nasF, hemB, OSY45990.1, hemL2, OSY45992.1, OSY45993.1, resA, OSY45995.1, ccsB, ccsA, OSY41631.1, hemC_2, cld, hemY, hemE, hemH
Porphyrin biosynthesis, and Uroporphyrinogen-III synthase HemD: kat, hemA, hemC_1, nasF, hemB, hemL2, OSY41631.1, hemC_2, cld, hemY, hemE, hemH
Porphobilinogen deaminase, and Uroporphyrinogen-III synthase HemD: hemC_1, nasF, hemB, OSY41631.1, hemC_2
Cytochrome complex assembly, and AhpC/TSA family: OSY45992.1, resA, OSY45995.1, ccsB, ccsA
Mixed, incl. Cobalt transport protein, and Cobalt ion transport: bioY, OSY42280.1, ecfA3, ecfT_1, nikMN, OSY41111.1, ykoD, ecfT_2, OSY41114.1, OSY41115.1, gloB_3
Mixed, incl. PFTB repeat, and Cobalt transport protein: OSY41111.1, ykoD, ecfT_2, OSY41114.1, OSY41115.1
Cobalt ion transport, and Cobalt transport protein: bioY, OSY42280.1, ecfA3, ecfT_1, nikMN
Mixed, incl. Ribonuclease H domain, and Folate biosynthesis: OSY41138.1, OSY41139.1, OSY41140.1, OSY41141.1, pspA_3
Branched-chain amino acid biosynthetic process, and FAD-linked oxidase, C-terminal: OSY48112.1, OSY47611.1, leuA_1, dmdA, leuB_1, dmdB, poxB, ilvB1, ilvH, ilvC, leuB_2, ilvE, leuA_2, leuC, leuD, glpC_1, OSY43000.1, glpC_2, ydaP, leuA_3, ppdK, ldhA, leuA_4, ilvD
Mixed, incl. dGTPase activity, and DUF218 domain: dgt_1, OSY47768.1, OSY37530.1, btrG, cbiX_2, dgt_2
Leucine metabolic process, and Valine biosynthetic process: leuA_1, dmdA, leuB_1, dmdB, poxB, ilvB1, ilvH, ilvC, leuB_2, ilvE, leuA_2, leuC, leuD, leuA_3, leuA_4, ilvD
Mixed, incl. ABC transporter, BtuC-like, and Periplasmic binding protein: OSY48040.1, yciC_1, OSY47096.1, yusV_1, hmuU_1, OSY46950.1, fepD_1, yfhA, yusV_2, yfiY, OSY46095.1, fepD_2, fepG, yusV_3, dksA, yciC_2, OSY44453.1, OSY44454.1, OSY44455.1, ecfA1, znuB_1, OSY44396.1, OSY40637.1, ideR, OSY40639.1, OSY40671.1, znuB_2, znuC, znuA, OSY37919.1, OSY37920.1, gcvT_1, fur, yclQ, hmuV, hmuU_2, OSY36890.1, OSY36891.1, OSY36892.1, yciC_3
Mixed, incl. ABC transporter, permease protein, BtuC-like, and Periplasmic binding protein: OSY48040.1, OSY47096.1, yusV_1, hmuU_1, OSY46950.1, fepD_1, yfhA, yusV_2, yfiY, OSY46095.1, fepD_2, fepG, yusV_3, OSY37919.1, OSY37920.1, gcvT_1, fur, yclQ, hmuV, hmuU_2, OSY36890.1, OSY36891.1, OSY36892.1
ABC transporter, permease protein, BtuC-like, and Periplasmic binding protein: yusV_1, hmuU_1, OSY46950.1, fepD_1, yfhA, yusV_2, yfiY, OSY46095.1, fepD_2, fepG, yusV_3, yclQ, hmuV, hmuU_2
ABC transporter, permease protein, BtuC-like, and Periplasmic binding protein: yusV_1, hmuU_1, OSY46950.1, fepD_1, yfhA, yusV_2, yfiY
Branched-chain amino acid biosynthesis: dmdA, ilvB1, ilvH, ilvC, leuB_2, leuC, leuD, leuA_3, leuA_4, ilvD
Valine biosynthetic process: ilvB1, ilvH, ilvC, leuA_4, ilvD
Mixed, incl. Translesion synthesis, and Glycine cleavage T-protein/YgfZ, C-terminal: gcvT_1, fur, OSY36890.1, OSY36891.1, OSY36892.1
Mixed, incl. Zinc chaperone CobW-like, C-terminal, and Zinc ion transport: yciC_1, dksA, yciC_2, ecfA1, znuB_1, OSY44396.1, OSY40637.1, ideR, OSY40639.1, znuB_2, znuC, znuA, yciC_3
Zinc ion transport, and ABC transporter, TroCD-like: ecfA1, znuB_1, OSY44396.1, znuB_2, znuC, znuA
Mixed, incl. Phosphate ion transport, and Heavy-metal-associated domain: copA_1, OSY46858.1, OSY45346.1, czcO, OSY44443.1, pat_2, OSY44451.1, OSY43728.1, pitA_1, OSY43730.1, cdhR_6, OSY40520.1, OSY40521.1, arsC2, OSY39752.1, arsR, cadI, pstS3, pstC, pstA, pstB, pitA_2, OSY37374.1, csoR, OSY37244.1, yohD_3, copP, copA_3, ppk, OSY36915.1, ndx1_2
Mixed, incl. Phosphate ion transport, and Heavy-metal-associated domain: copA_1, OSY46858.1, OSY43728.1, pitA_1, OSY43730.1, cdhR_6, OSY40520.1, pstS3, pstC, pstA, pstB, pitA_2, OSY37374.1, csoR, OSY37244.1, yohD_3, copP, copA_3, ppk, OSY36915.1, ndx1_2
